Organism: Soehngenia longivitae. Proteins placed by automatic annotation (unreviewed entries).

Member: tRNA-guanosine(34) preQ1 transglycosylase (EC 2.4.2.29). Genes: tgt (E4100_07870, A0A4Z0D4X0)
  7-aminomethyl-7-carbaguanine + guanosine(34) in tRNA = 7-aminomethyl-7-carbaguanosine(34) in tRNA + guanine [RHEA:24104]
Member: S-adenosylmethionine:tRNA ribosyltransferase-isomerase (EC 2.4.99.17). Genes: queA (E4100_07865, A0A4Z0D548)
  7-aminomethyl-7-carbaguanosine(34) in tRNA + S-adenosyl-L-methionine = epoxyqueuosine(34) in tRNA + adenine + L-methionine + 2 H(+) [RHEA:32155]

Pathway: tRNA-queuosine biosynthesis (trna modification) in Soehngenia longivitae.
